Pathway: Glycolysis / Gluconeogenesis - Mauremys reevesii (Reeves's turtle)
KEGG pathway mrv00010
Organism: Mauremys reevesii (Reeves's turtle) (Eukaryotes > Animals > Reptiles > Testudines)
The steps and any description are KEGG's general ones. This genome's genes are matched to them by orthology.
Class: Metabolism > Carbohydrate metabolism

[Glycolysis (Embden-Meyerhof pathway), glucose => pyruvate (module M00001, complete in this genome)]
1) alpha-D-Glucose => alpha-D-Glucose 6-phosphate. ATP + alpha-D-Glucose <=> ADP + alpha-D-Glucose 6-phosphate (R01786, EC 2.7.1.1, 2.7.1.2). Catalysed by hexokinase: HK3 (120370352), LOC120397750 (120397750), HK1 (120409247), HKDC1 (120409248); glucokinase: GCK (120399219). Alternatively: alpha-D-Glucose + ADP <=> alpha-D-Glucose 6-phosphate + AMP (R09085, EC 2.7.1.147). Catalysed by ADP-dependent glucokinase: ADPGK (120373296).
2) alpha-D-Glucose 6-phosphate <=> D-Fructose 6-phosphate (R13199, EC 5.3.1.9). Catalysed by glucose-6-phosphate isomerase: GPI (120384215).
3) D-Fructose 6-phosphate => D-Fructose 1,6-bisphosphate. ATP + D-Fructose 6-phosphate <=> ADP + D-Fructose 1,6-bisphosphate (R00756, EC 2.7.1.11). Catalysed by 6-phosphofructokinase 1: PFKL (120371919), PFKM (120390899), PFKP (120398732).
4) D-Fructose 1,6-bisphosphate <=> Glycerone phosphate + D-Glyceraldehyde 3-phosphate (R01068, EC 4.1.2.13). Catalysed by fructose-bisphosphate aldolase, class I: ALDOC (120387590), ALDOA (120405377), ALDOB (120407816).
5) Glycerone phosphate <=> D-Glyceraldehyde 3-phosphate. D-Glyceraldehyde 3-phosphate <=> Glycerone phosphate (R01015, EC 5.3.1.1). Catalysed by triosephosphate isomerase (TIM): TPI1 (120395227).
6) D-Glyceraldehyde 3-phosphate <=> 3-Phospho-D-glyceroyl phosphate. D-Glyceraldehyde 3-phosphate + Orthophosphate + NAD+ <=> 3-Phospho-D-glyceroyl phosphate + NADH + H+ (R01061, EC 1.2.1.12). Catalysed by glyceraldehyde 3-phosphate dehydrogenase (phosphorylating): GAPDH (120375638); glyceraldehyde-3-phosphate dehydrogenase (phosphorylating), spermatogenic: 120390299.
7) 3-Phospho-D-glyceroyl phosphate <=> 3-Phospho-D-glycerate. ATP + 3-Phospho-D-glycerate <=> ADP + 3-Phospho-D-glyceroyl phosphate (R01512, EC 2.7.2.3). Catalysed by phosphoglycerate kinase: PGK1 (120372533).
8) 3-Phospho-D-glycerate <=> 2-Phospho-D-glycerate. 2-Phospho-D-glycerate <=> 3-Phospho-D-glycerate (R01518, EC 5.4.2.11). Catalysed by 2,3-bisphosphoglycerate-dependent phosphoglycerate mutase: LOC120398150 (120398150), PGAM1 (120409158); bisphosphoglycerate/phosphoglycerate mutase: BPGM (120380589).
9) 2-Phospho-D-glycerate <=> Phosphoenolpyruvate. 2-Phospho-D-glycerate <=> Phosphoenolpyruvate + H2O (R00658, EC 4.2.1.11). Catalysed by enolase 1/2/3: ENO3 (120381932), ENO1 (120387905), ENO2 (120404429); enolase 4: ENO4 (120409521).
10) Phosphoenolpyruvate => Pyruvate. ATP + Pyruvate <=> ADP + Phosphoenolpyruvate (R00200, EC 2.7.1.40). Catalysed by pyruvate kinase: PKM (120372935); pyruvate kinase isozymes R/L: PKLR (120390465).

[Gluconeogenesis, oxaloacetate => fructose-6P (module M00003, complete in this genome)]
1) Oxaloacetate => Phosphoenolpyruvate. GTP + Oxaloacetate <=> GDP + Phosphoenolpyruvate + CO2 (R00431, EC 4.1.1.32). Catalysed by phosphoenolpyruvate carboxykinase (GTP): PCK2 (120380519), PCK1 (120381155). Alternatively: ITP + Oxaloacetate <=> IDP + Phosphoenolpyruvate + CO2 (R00726, EC 4.1.1.32). Catalysed by phosphoenolpyruvate carboxykinase (GTP): PCK2, PCK1.
2) Phosphoenolpyruvate <=> 2-Phospho-D-glycerate. Reaction R00658 (ENO3, ENO1, ENO2, ENO4), as in step 9 of module M00001.
3) 2-Phospho-D-glycerate <=> 3-Phospho-D-glycerate. Reaction R01518 (LOC120398150, PGAM1, BPGM), as in step 8 of module M00001.
4) 3-Phospho-D-glycerate <=> 3-Phospho-D-glyceroyl phosphate. Reaction R01512 (PGK1), as in step 7 of module M00001.
5) 3-Phospho-D-glyceroyl phosphate <=> D-Glyceraldehyde 3-phosphate. Reaction R01061 (GAPDH, 120390299), as in step 6 of module M00001.
6) D-Glyceraldehyde 3-phosphate <=> Glycerone phosphate. Reaction R01015 (TPI1), as in step 5 of module M00001.
7) Glycerone phosphate + D-Glyceraldehyde 3-phosphate <=> D-Fructose 1,6-bisphosphate. Reaction R01068 (ALDOC, ALDOA, ALDOB), as in step 4 of module M00001.
8) D-Fructose 1,6-bisphosphate => D-Fructose 6-phosphate. D-Fructose 1,6-bisphosphate + H2O <=> D-Fructose 6-phosphate + Orthophosphate (R00762, EC 3.1.3.11). Catalysed by fructose-1,6-bisphosphatase I: 120407916, FBP1 (120407917).

[Pyruvate oxidation, pyruvate => acetyl-CoA (module M00307, complete in this genome)]
1) Pyruvate + Thiamin diphosphate => 2-(alpha-Hydroxyethyl)thiamine diphosphate. Pyruvate + Thiamin diphosphate <=> 2-(alpha-Hydroxyethyl)thiamine diphosphate + CO2 (R00014, EC 1.2.4.1). Catalysed by pyruvate dehydrogenase E1 component subunit alpha: PDHA1 (120400523); pyruvate dehydrogenase E1 component subunit beta: PDHB (120369560).
2) 2-(alpha-Hydroxyethyl)thiamine diphosphate + Enzyme N6-(lipoyl)lysine <=> [Dihydrolipoyllysine-residue acetyltransferase] S-acetyldihydrolipoyllysine + Thiamin diphosphate (R03270, EC 1.2.4.1). Catalysed by pyruvate dehydrogenase E1 component subunit alpha: PDHA1; pyruvate dehydrogenase E1 component subunit beta: PDHB.
3) [Dihydrolipoyllysine-residue acetyltransferase] S-acetyldihydrolipoyllysine <=> Acetyl-CoA + Enzyme N6-(dihydrolipoyl)lysine. Acetyl-CoA + Enzyme N6-(dihydrolipoyl)lysine <=> CoA + [Dihydrolipoyllysine-residue acetyltransferase] S-acetyldihydrolipoyllysine (R02569, EC 2.3.1.12). Catalysed by pyruvate dehydrogenase E2 component (dihydrolipoyllysine-residue acetyltransferase): DLAT (120375602).
  Alternative to steps 1-3: Pyruvate => Acetyl-CoA. Pyruvate + CoA + NAD+ <=> Acetyl-CoA + CO2 + NADH + H+ (R00209, EC 1.2.1.104). Catalysed by pyruvate dehydrogenase E1 component subunit alpha: PDHA1; pyruvate dehydrogenase E1 component subunit beta: PDHB; dihydrolipoyl dehydrogenase: DLD (120392045); pyruvate dehydrogenase E2 component (dihydrolipoyllysine-residue acetyltransferase): DLAT.
4) Enzyme N6-(dihydrolipoyl)lysine <=> Enzyme N6-(lipoyl)lysine. Enzyme N6-(dihydrolipoyl)lysine + NAD+ <=> Enzyme N6-(lipoyl)lysine + NADH + H+ (R07618, EC 1.8.1.4). Catalysed by dihydrolipoyl dehydrogenase: DLD.

[Further reactions]
  alpha-D-Glucose <=> beta-D-Glucose (R01602, EC 5.1.3.3). Catalysed by aldose 1-epimerase: GALM (120401835).
  beta-D-Glucose => beta-D-Glucose 6-phosphate. ATP + beta-D-Glucose <=> ADP + beta-D-Glucose 6-phosphate (R01600, EC 2.7.1.1, 2.7.1.2). Catalysed by hexokinase: HK3, LOC120397750, HK1, HKDC1; glucokinase: GCK.
  beta-D-Glucose <=> beta-D-Glucose 6-phosphate. beta-D-Glucose + ADP <=> beta-D-Glucose 6-phosphate + AMP (R09086, EC 2.7.1.147). Catalysed by ADP-dependent glucokinase: ADPGK.
  alpha-D-Glucose 6-phosphate => alpha-D-Glucose. alpha-D-Glucose 6-phosphate + H2O <=> alpha-D-Glucose + Orthophosphate (R01788, EC 3.1.3.9). Catalysed by glucose-6-phosphatase: G6PC2 (120374971), G6PC3 (120392007), LOC120392055 (120392055), LOC120392059 (120392059), LOC120392060 (120392060).
  alpha-D-Glucose 6-phosphate <=> beta-D-Glucose 6-phosphate (R02739, EC 5.3.1.9). Catalysed by glucose-6-phosphate isomerase: GPI.
  alpha-D-Glucose 6-phosphate <=> beta-D-Fructose 6-phosphate (R02740, EC 5.3.1.9). Catalysed by glucose-6-phosphate isomerase: GPI.
  3-Phospho-D-glyceroyl phosphate <=> 2,3-Bisphospho-D-glycerate (R01662, EC 5.4.2.4). Catalysed by bisphosphoglycerate/phosphoglycerate mutase: BPGM.
  2,3-Bisphospho-D-glycerate <=> 3-Phospho-D-glycerate. 2,3-Bisphospho-D-glycerate + Protein histidine <=> 3-Phospho-D-glycerate + Protein N(tau)-phospho-L-histidine (R01516, EC 5.4.2.11). Catalysed by bisphosphoglycerate/phosphoglycerate mutase: BPGM.
  2,3-Bisphospho-D-glycerate => 2-Phospho-D-glycerate. 2,3-Bisphospho-D-glycerate + H2O <=> 2-Phospho-D-glycerate + Orthophosphate (R09532, EC 3.1.3.80). Catalysed by multiple inositol-polyphosphate phosphatase / 2,3-bisphosphoglycerate 3-phosphatase: MINPP1 (120369205).
  Acetate => Acetyl-CoA. ATP + Acetate + CoA <=> AMP + Diphosphate + Acetyl-CoA (R00235, EC 6.2.1.1). Catalysed by acetyl-CoA synthetase: ACSS2 (120380545), ACSS1 (120400764), LOC120403270 (120403270).
  Acetaldehyde <=> Acetate. Acetaldehyde + NAD+ + H2O <=> Acetate + NADH + H+ (R00710, EC 1.2.1.3). Catalysed by aldehyde dehydrogenase (NAD+): ALDH2 (120385891), ALDH3A2 (120387265), ALDH16A1 (120388250); aldehyde dehydrogenase family 9 member A1: ALDH9A1 (120370350); aldehyde dehydrogenase family 7 member A1: ALDH7A1 (120408242).
  (S)-Lactate <=> Pyruvate. (S)-Lactate + NAD+ <=> Pyruvate + NADH + H+ (R00703, EC 1.1.1.27). Catalysed by L-lactate dehydrogenase: 120404984, LDHB (120409602).
  Ethanol <=> Acetaldehyde. Ethanol + NADP+ <=> Acetaldehyde + NADPH + H+ (R00746, EC 1.1.1.2). Catalysed by alcohol dehydrogenase (NADP+): AKR1A1 (120370927).
  Ethanol <=> Acetaldehyde. Ethanol + NAD+ <=> Acetaldehyde + NADH + H+ (R00754, EC 1.1.1.1). Catalysed by S-(hydroxymethyl)glutathione dehydrogenase / alcohol dehydrogenase: 120406146; alcohol dehydrogenase 1/7: 120405725; alcohol dehydrogenase 4: 120406147.
  D-Glucose 1-phosphate <=> alpha-D-Glucose 6-phosphate (R00959, EC 5.4.2.2). Catalysed by phosphoglucomutase: PGM1 (120370663); phosphoglucomutase / phosphopentomutase: PGM2 (120406452).

[Modules complete in this genome]
  Glycolysis, core module involving three-carbon compounds (M00002)
  Gluconeogenesis, oxaloacetate => fructose-6P (M00003)
  Glycolysis (Embden-Meyerhof pathway), glucose => pyruvate (M00001)
  Pyruvate oxidation, pyruvate => acetyl-CoA (M00307)
